Propanoate degradation in Arthrobacter crusticola

Class: Organic acid metabolism. Proteins placed by automatic annotation (unreviewed entries).

Member: aconitate hydratase (EC 4.2.1.3). Genes: acnA (E2F48_15255, A0A4R5TNZ1), E2F48_04560 (A0A4R5TZ17)
  citrate = D-threo-isocitrate [RHEA:10336]
Member: methylisocitrate lyase (EC 4.1.3.30). Genes: prpB (E2F48_15835, A0A4R5TTK6)
  (2S,3R)-3-hydroxybutane-1,2,3-tricarboxylate = pyruvate + succinate [RHEA:16809]
Member: 3-isopropylmalate dehydratase (EC 4.2.1.33). Genes: leuC (E2F48_00780, A0A4R5U2A2)
  (2R,3S)-3-isopropylmalate = (2S)-2-isopropylmalate [RHEA:32287]
